Organism: Homo sapiens

Predicted complexes listed under this subunit:
NHERF2, [this subunit] [hu.MAP3]
ALDH5A1, FGL1, PPIL2, NAXD, [this subunit] [hu.MAP2]
ETHE1, LAP3, ALDH5A1, FGL1, PHLDB1, [this subunit] [hu.MAP3]
ETHE1, ALDH5A1, FGL1, PHLDB1, [this subunit], PRR12 [hu.MAP3]
LCMT2, ETHE1, LAP3, FGL1, PHLDB1, [this subunit], PRR12 [hu.MAP3]
LCMT2, ETHE1, LAP3, FGL1, PHLDB1, OGFOD1, [this subunit], PRR12 [hu.MAP3]

Subunit: TBC1D10A